MapMan bin: Secondary metabolism > terpenoids > carotenoid biosynthesis > apocarotenoids > zaxinone synthase (ZAS)
Species: Erigeron canadensis
Database: MapMan bin assignment (PLAZA 5.0)
Identifier: 9.1.6.3.3
Parent bin: Secondary metabolism > terpenoids > carotenoid biosynthesis > apocarotenoids

Genes assigned to this bin (4):
ECA233G3103, ECA246G0302, ECA246G2703, ECA246G4238
